TGF-beta signaling pathway - Coccinella septempunctata (seven-spotted ladybird)
KEGG pathway cset04350
Organism: Coccinella septempunctata (seven-spotted ladybird) (Eukaryotes > Animals > Insects > Coleoptera)
Derived from the reference map by orthology, which does not show that the pathway is active here.
Class: Environmental Information Processing > Signal transduction

The transforming growth factor-beta (TGF-beta) family members, which include TGF-betas, activins and bone morphogenetic proteins (BMPs), are structurally related secreted cytokines found in species ranging from worms and insects to mammals. A wide spectrum of cellular functions such as proliferation, apoptosis, differentiation and migration are regulated by TGF-beta family members. TGF-beta family member binds to the Type II receptor and recruits Type I, whereby Type II receptor phosphorylates and activates Type I. The Type I receptor, in turn, phosphorylates receptor-activated Smads ( R-Smads: Smad1, Smad2, Smad3, Smad5, and Smad8). Once phosphorylated, R-Smads associate with the co-mediator Smad, Smad4, and the heteromeric complex then translocates into the nucleus. In the nucleus, Smad complexes activate specific genes through cooperative interactions with other DNA-binding and coactivator (or co-repressor) proteins.

Interactions and regulation (reference wiring, genes placed by orthology)
Key: -> activation, -| inhibition, => induced expression, =| repressed expression, --- binding, -+- dissociation, ..> indirect effect, -/- lost interaction, ... state change.
dpp/123310185 [BMP2] -> tkv/sax
tkv/sax -> Mad (phosphorylation)
tkv/sax --- wit/put
123320172 [INHBB] -> tkv/sax
sog -| dpp/gbb/123310185 [BMP2]
dpp/gbb/123310185 [BMP2] -> wit
Mad -> Med
123314260 [BAMBI] -| tkv/sax
the complex of Med + Mad => emc
rl -| Mad
123314260 [BAMBI] -| babo
Dad -| Mad
Dad --- Smurf
Smurf -| babo
Med -> the complex of Dp + E2f2 + 123307635 [RBL1]
the complex of Dp + E2f2 + 123307635 [RBL1] =| Myc
123317933 [SKI] --- the complex of Smr + HDAC1 + Sin3A
the complex of 123317933 [SKI] + Smr + HDAC1 + Sin3A -| Med
Fs -| 123320172 [INHBB]
123320172 [INHBB] -> put
123314260 [BAMBI] -| sax
Rho1/123320301 [RHOA] -> 123310836 [ROCK1]
mts/Pp2A-29B/123314421 [PPP2R1] -> S6k (dephosphorylation)

Genes
sog (123313312): dorsal-ventral patterning protein Sog isoform X1 [K04657]
Fs (123307806): follistatin isoform X1 [K04661]
dpp (123309993): protein decapentaplegic [K21283]
123310185: bone morphogenetic protein 4-like [K21283]
123320172: inhibin beta chain-like [K22687]
gbb (123312098): protein 60A [K16621]
123306524: thrombospondin type-1 domain-containing protein 4-like isoform X1 [K23377]
tkv (123317594): bone morphogenetic protein receptor type-1B isoform X1 [K13578; EC 2.7.11.30]
sax (123306361): activin receptor type-1 [K04675; EC 2.7.11.30]
wit (123308238): bone morphogenetic protein receptor type-2 [K04671; EC 2.7.11.30]
put (123318737): activin receptor type-2A [K04670; EC 2.7.11.30]
babo (123308304): TGF-beta receptor type-1 isoform X1 [K04674; EC 2.7.11.30]
123314260: BMP and activin membrane-bound inhibitor homolog [K10162]
Mad (123313077): protein mothers against dpp isoform X1 [K04676]
Med (123307224): mothers against decapentaplegic homolog 4 [K04501]
Dad (123318569): mothers against decapentaplegic homolog 6-like [K04677]
Smurf (123316405): E3 ubiquitin-protein ligase SMURF2 [K04678; EC 2.3.2.26]
Sara (123319982): zinc finger FYVE domain-containing protein 9 [K04679]
Roc1a (123309188): RING-box protein 1 [K03868; EC 2.3.2.32]
123306750: cullin-1 [K03347]
123307311: S-phase kinase-associated protein 1-like [K03094]
123309269: S-phase kinase-associated protein 1 [K03094]
123318395: uncharacterized protein LOC123318395 [K03094]
123319047: S-phase kinase-associated protein 1-like [K03094]
123319302: S-phase kinase-associated protein 1-like [K03094]
123319409: S-phase kinase-associated protein 1-like [K03094]
rl (123314242): mitogen-activated protein kinase 1 isoform X1 [K04371; EC 2.7.11.24]
123320301: rho-related GTP-binding protein RhoC-like [K04513]
Rho1 (123307672): ras-like GTP-binding protein Rho1 [K04513]
123310836: rho-associated protein kinase 2 [K04514; EC 2.7.11.39]
Pp2A-29B (123313400): serine/threonine-protein phosphatase 2A 65 kDa regulatory subunit A alpha isoform [K03456]
123314421: serine/threonine-protein phosphatase 2A 65 kDa regulatory subunit A beta isoform-like [K03456]
mts (123317044): serine/threonine-protein phosphatase 2A catalytic subunit alpha isoform [K04382; EC 3.1.3.16]
S6k (123312924): ribosomal protein S6 kinase beta-2 [K04688; EC 2.7.11.1]
emc (123320206): protein extra-macrochaetae [K17696]
123307635: retinoblastoma-like protein 1 isoform X1 [K04681]
E2f2 (123313841): transcription factor E2F5 isoform X1 [K04682]
Dp (123307830): transcription factor Dp-1 [K04683]
nej (123310457): CREB-binding protein isoform X1 [K04498; EC 2.3.1.48]
123317933: ski oncogene [K26503]
Sin3A (123306275): paired amphipathic helix protein Sin3b isoform X1 [K11644]
HDAC1 (123323056): histone deacetylase HDAC1 [K06067; EC 3.5.1.98]
Smr (123320179): nuclear receptor corepressor 1 isoform X1 [K04650]
123311773: uncharacterized protein LOC123311773 [K19383]
Vis (123308459): homeobox protein TGIF2LX-like [K19383]
Myc (123308636): transcriptional regulator Myc-2 [K04377]
